S-adenosylmethioninamine biosynthesis in Pelotomaculum propionicicum

Class: Amine and polyamine biosynthesis. Proteins placed by automatic annotation (unreviewed entries).

Sub-pathway: S-adenosylmethioninamine from S-adenosyl-L-methionine
Step 1 of 1: adenosylmethionine decarboxylase (EC 4.1.1.50). Genes: speH (Pmgp_02189, A0A4Y7RR47)
  S-adenosyl-L-methionine + H(+) = S-adenosyl 3-(methylsulfanyl)propylamine + CO2 [RHEA:15981]
